Organism: Bos taurus

Receptors in cell-cell communication lists:
1. ACKR1 (Atypical chemokine receptor 1): listed by ConnectomeDB2025; inferred from the human pair; PMID 15358176
2. ACKR2: listed by ConnectomeDB2025; inferred from the human pair; PMID 25297873
3. CCR4: listed by ConnectomeDB2025; inferred from the human pair; PMID 9169480
4. CCR8: listed by ConnectomeDB2025; inferred from the human pair; PMID 12832759, 9521068

Ligand: CCL17